Organism: Microvirgula aerodenitrificans. Proteins placed by automatic annotation (unreviewed entries).

Sub-pathway: L-homocysteine from S-adenosyl-L-homocysteine
Step 1 of 1: adenosylhomocysteinase (EC 3.13.2.1). Genes: ahcY (DAI18_09765, A0A2S0PAC7)
  S-adenosyl-L-homocysteine + H2O = L-homocysteine + adenosine [RHEA:21708]

Pathway: L-homocysteine biosynthesis (amino-acid biosynthesis) in Microvirgula aerodenitrificans.
